cinnamate esters biosynthesis

Organism: Trifolium pratense
Source: RedcloverCyc enzyme list, placed on PMN pathways by enzyme name (computationally predicted pathway/genome database)

Identifier: PWY-5968
Pathway class: Cinnamate Biosynthesis
Evidence in the reference record: computational

Summary (from the reference record of this pathway):
Fragaria x ananassa fruits accumulate cinnamoyl glucose esters during fruit ripening. These esters may be the precursors of the extensive secondary metabolites that contribute to aroma and flavor of the fully ripe fruits. These glucosides either serves as storage compounds, activated intermediates or as bioactive defense compounds [PMID 17323078]. In Vanilla planifolia cultures, the induction of UDP-glc;trans cinnamic acid glucosyl-transferase happens after 24 hours after being elicited with kinetin [PMID 16668858]. trans-cinnamoyl-β-D-glucoside is an intermediate in the chlorogenic acid biosynthesis of Ipomoea batatas [PMID 6231280].

Reaction steps:
1. UDP-α-D-glucose + trans-cinnamate => UDP + trans-cinnamoyl-β-D-glucoside (EC 2.4.1.177; CINNAMATE-GLUCOSYLTRANSFERASE-RXN)
   enzyme: trans-cinnamate glucosyltransferase, encoded by TP57577_TGAC_V2_GENE20621, TP57577_TGAC_V2_GENE20623, TP57577_TGAC_V2_GENE6449, TP57577_TGAC_V2_GENE12655, TP57577_TGAC_V2_GENE12533, TP57577_TGAC_V2_GENE3260, TP57577_TGAC_V2_GENE28121, TP57577_TGAC_V2_GENE28128

Genes (8): TP57577_TGAC_V2_GENE20621, TP57577_TGAC_V2_GENE20623, TP57577_TGAC_V2_GENE6449, TP57577_TGAC_V2_GENE12655, TP57577_TGAC_V2_GENE12533, TP57577_TGAC_V2_GENE3260, TP57577_TGAC_V2_GENE28121, TP57577_TGAC_V2_GENE28128
